# Fusobacterium polymorphum KCOM2594

Carbohydrate-active enzymes of this genome, by CAZy family (locus or protein name [GenBank protein]).
Taxonomy ID: 76857
Lineage: cellular organisms; Bacteria; Fusobacteriati; Fusobacteriota; Fusobacteriia; Fusobacteriales; Fusobacteriaceae; Fusobacterium
Glycoside Hydrolases (GH) in 7 proteins; GlycosylTransferases (GT) in 26 proteins; Carbohydrate Esterases (CE) in 3 proteins; Carbohydrate-Binding Modules (CBM) in 3 proteins

GH23
  LDK17_09685 [WYE76753.1]
GH32
  LDK17_08145 [WYE76458.1]
GH73
  LDK17_10965 [WYE77000.1]
GH77
  LDK17_05845 (MalQ) [WYE78533.1]
GH191
  LDK17_03870 [WYE78629.1]
GT1
  LDK17_10765 [WYE76960.1]
GT2
  LDK17_07095 [WYE76257.1]
  LDK17_04060 [WYE78188.1]
  LDK17_11455 [WYE77089.1]
  LDK17_10755 [WYE76958.1]
  LDK17_08185 [WYE76466.1]
GT4
  LDK17_11485 [WYE77095.1]
  LDK17_08195 [WYE76468.1]
GT4+CE4
  LDK17_09035 [WYE76633.1]
GT5
  LDK17_05820 [WYE78528.1]
GT9
  LDK17_04080 [WYE78192.1]
  LDK17_08205 [WYE76470.1]
  LDK17_04070 [WYE78190.1]
  LDK17_04065 [WYE78189.1]
GT19
  LDK17_04315 (LpxB) [WYE78235.1]
GT28
  LDK17_02405 (MurG) [WYE77873.1]
GT30
  LDK17_11070 (TrmB) [WYE77020.1]
GT35
  LDK17_05840 [WYE78532.1]
GT51
  LDK17_03990 [WYE78174.1]
  LDK17_04225 (PbpC) [WYE78217.1]
GT56
  LDK17_11440 [WYE77086.1]
GT104
  LDK17_05015 (EarP) [WYE78371.1]
GT119
  LDK17_06695 (RodA) [WYE76180.1]
  LDK17_12955 [WYE77351.1]
GT126
  LDK17_11450 [WYE77088.1]
GTnc
  LDK17_11460 [WYE77090.1]
CE9
  LDK17_07305 (NagA) [WYE76296.1]
CE11
  LDK17_04295 (LpxC) [WYE78231.1]
CBM48+GH13
  LDK17_05835 (GlgB) [WYE78531.1]
  LDK17_05490 [WYE78464.1]
CBM50
  LDK17_03755 [WYE78129.1]